Reactions with no subsystem in unclassified Clostridiales 5 (metagenomic species pangenome msp_0317) (part 2 of 3)
Subsystem of Gut microbiome atlas model msp_0317, a genome-scale metabolic model of unclassified Clostridiales 5 (metagenomic species pangenome msp_0317). It holds 466 reactions.

- Glycerol-3-phosphate + fa12coa -> CoA + 1-anteisoheptadecanoyl-sn-glycerol 3-phosphate in the cytosol. anteisoheptadecanoyl-glycerol-3-phosphate O-acyltransferase (EC 2.3.1.15), no gene assigned.
- fa12coa + 1-anteisoheptadecanoyl-sn-glycerol 3-phosphate -> CoA + 1,2-dianteisoheptadecanoyl-sn-glycerol 3-phosphate in the cytosol. anteisoheptadecanoyl-1-acylglycerol-3-phosphate O-acyltransferase (EC 2.3.1.51), no gene assigned.
- Glycerol-3-phosphate + fa1coa -> CoA + 1-isotetradecanoyl-sn-glycerol 3-phosphate in the cytosol. isotetradecanoyl-glycerol-3-phosphate O-acyltransferase (EC 2.3.1.15), no gene assigned.
- fa1coa + 1-isotetradecanoyl-sn-glycerol 3-phosphate -> CoA + 1,2-diisotetradecanoyl-sn-glycerol 3-phosphate in the cytosol. isotetradecanoyl-1-acylglycerol-3-phosphate O-acyltransferase (EC 2.3.1.51), no gene assigned.
- Glycerol-3-phosphate + fa3coa -> CoA + 1-isopentadecanoyl-sn-glycerol 3-phosphate in the cytosol. isopentadecanoyl-glycerol-3-phosphate O-acyltransferase (EC 2.3.1.15), no gene assigned.
- fa3coa + 1-isopentadecanoyl-sn-glycerol 3-phosphate -> CoA + 1,2-diisopentadecanoyl-sn-glycerol 3-phosphate in the cytosol. isopentadecanoyl-1-acylglycerol-3-phosphate O-acyltransferase (EC 2.3.1.51), no gene assigned.
- Glycerol-3-phosphate + fa4coa -> CoA + 1-anteisopentadecanoyl-sn-glycerol 3-phosphate in the cytosol. anteisopentadecanoyl-glycerol-3-phosphate O-acyltransferase (EC 2.3.1.15), no gene assigned.
- fa4coa + 1-anteisopentadecanoyl-sn-glycerol 3-phosphate -> CoA + 1,2-dianteisopentadecanoyl-sn-glycerol 3-phosphate in the cytosol. anteisopentadecanoyl-1-acylglycerol-3-phosphate O-acyltransferase (EC 2.3.1.51), no gene assigned.
- Glycerol-3-phosphate + fa6coa -> CoA + 1-isohexadecanoyl-sn-glycerol 3-phosphate in the cytosol. isohexadecanoyl-glycerol-3-phosphate O-acyltransferase (EC 2.3.1.15), no gene assigned.
- fa6coa + 1-isohexadecanoyl-sn-glycerol 3-phosphate -> CoA + 1,2-diisohexadecanoyl-sn-glycerol 3-phosphate in the cytosol. isohexadecanoyl-1-acylglycerol-3-phosphate O-acyltransferase (EC 2.3.1.51), no gene assigned.
- ATP + CoA + H+ + ocdca -> PPi + AMP + strcoa in the cytosol. fatty-acid-CoA ligase (octadecanoate transport via vectoral Co-A coupling) (EC 6.2.1.3), no gene assigned.
- strcoa + 1-octadecanoyl-sn-glycerol 3-phosphate -> CoA + 1,2-dioctadecanoyl-sn-glycerol 3-phosphate in the cytosol. stearoyl-1-acylglycerol-3-phosphate O-acyltransferase (EC 2.3.1.51), no gene assigned.
- ATP + CoA + H+ + hexadecenoate -> PPi + AMP + Hexadecenoyl-CoA in the cytosol. fatty-acid-CoA ligase (hexadecenoate transport via vectoral Co-A coupling) (EC 6.2.1.3), no gene assigned.
- Myristoyl-CoA + 1-tetradecanoyl-sn-glycerol 3-phosphate -> CoA + 1,2-ditetradecanoyl-sn-glycerol 3-phosphate in the cytosol. myristoyl-1-acylglycerol-3-phosphate O-acyltransferase (EC 2.3.1.51), no gene assigned.
- ATP + CoA + H+ + octadecenoate -> PPi + AMP + Octadecenoyl-CoA in the cytosol. fatty-acid-CoA ligase (octadecenoate transport via vectoral Co-A coupling) (EC 6.2.1.3), no gene assigned.
- H2O + 1-tetradec-7-enoyl-sn-glycerol 3-phosphate -> H+ + Glycerol-3-phosphate + tetradecenoate in the cytosol. Lysophospholipase L1 (2-acylglycerophosphotidate, n-C14:1) (periplasm) (EC 3.1.1.5), no gene assigned.
- ATP + CoA + H+ + tetradecenoate -> PPi + AMP + Tetradecenoyl-CoA in the cytosol. fatty-acid-CoA ligase (tetradecenoate transport via vectoral Co-A coupling) (EC 6.2.1.3), no gene assigned.
- Dodecanoyl-ACP + 1-dodecanoyl-sn-glycerol 3-phosphate -> ACP + 1,2-didodecanoyl-sn-glycerol 3-phosphate in the cytosol. 1-tetradecanoyl-sn-glycerol 3-phosphate O-acyltransferase (n-C12:0) (EC 2.3.1.51), no gene assigned.
- H2O + 1-dodecanoyl-sn-glycerol 3-phosphate -> H+ + Glycerol-3-phosphate + ddca in the cytosol. Lysophospholipase L1 (2-acylglycerophosphotidate, n-C12:0) (periplasm) (EC 3.1.1.5), no gene assigned.
- ATP + CoA + H+ + ddca -> PPi + AMP + Lauroyl-CoA in the cytosol. fatty-acid-CoA ligase (dodecanoate transport via vectoral Co-A coupling) (EC 6.2.1.3), no gene assigned.
- H2O + Glycerone-phosphate -> Phosphate + H+ + Glycerone in the cytosol. Glycerone phosphate phosphohydrolase (alkaline optimum) (EC 3.1.3.1), no gene assigned.
- H2O + sn-glycero-3-Phospho-1-inositol -> Glycerol-3-phosphate + L-Inositol in the cytosol. sn-Glycero-3-phospho-1-inositol glycerophosphohydrolase (EC 3.1.4.44, 3.1.4.46), no gene assigned.
- 5-10-Methylenetetrahydrofolate + FADH2 <-> FAD + 5-Methyltetrahydrofolate in the cytosol. 5-Methyltetrahyfrofolate:(acceptor) oxidoreductase (EC 1.5.1.20, 1.7.99.5), no gene assigned.
- H2O + S-Ribosylhomocysteine -> D-Ribose + Homocysteine in the cytosol. S-(5-deoxy-D-ribos-5-yl)-L-homocysteine homocysteine-lyase (EC 4.4.1.21), no gene assigned.
- H2O + Nebularine <-> D-Ribose + Purine in the cytosol. N-D-ribosylpurine ribohydrolase (EC 3.2.2.1), no gene assigned.
- Phosphate + H+ + Nebularine <-> Purine + Ribose 1-phosphate in the cytosol. Purine nucleoside:orthophosphate ribosyltransferase (EC 2.4.2.1), no gene assigned.
- Phosphate + N-D-Ribosylpyrimidine <-> Pyrimidine + Ribose 1-phosphate in the cytosol. Pyrimidine-nucleoside:orthophosphate alpha-D-ribosyltransferase (EC 2.4.2.2), no gene assigned.
- Citrate <-> Isocitrate in the cytosol. citrate hydro-lyase (EC 4.2.1.3), no gene assigned.
- H2O + Lactose-6-phosphate -> Phosphate + H+ + LACT in the cytosol. Lactose 6-phosphate galactohydrolase (EC 3.2.1.23), no gene assigned.
- H2O + LACT -> D-Glucose + Galactose in the cytosol. Lactose galactohydrolase (EC 3.2.1.108, 3.2.1.23), no gene assigned.
- D-Glucose <-> D-Fructose in the cytosol. xylose isomerase (EC 5.3.1.5), no gene assigned.
- ATP + D-Fructose -> ADP + D-fructose-6-phosphate in the cytosol. ATP:D-fructose 6-phosphotransferase (EC 2.7.1.1, 2.7.1.4), no gene assigned.
- Maltose + Maltohexaose <-> D-Glucose + Maltoheptaose in the cytosol. Amylomaltase (maltohexaose) (EC 2.4.1.25), no gene assigned.
- ATP + D-Glucose -> ADP + beta-D-Glucose 6-phosphate in the cytosol. Glucokinase (EC 2.7.1.2), no gene assigned.
- H2O + alpha-Methyl-D-glucoside <-> D-Glucose + Methanol in the cytosol. beta-glucosidase (methyl-alpha-D-glucoside) (EC 3.2.1.21), no gene assigned.
- H2O + beta-Methylglucoside <-> D-Glucose + Methanol in the cytosol. beta-glucosidase (EC 3.2.1.21), no gene assigned.
- H2O + Protein glutamate methyl ester <-> H+ + Methanol + Protein glutamate in the cytosol. Protein-L-glutamate-O4-methyl-ester acylhydrolase (EC 3.1.1.61), no gene assigned.
- S-Adenosyl-L-methionine + Protein glutamate -> S-Adenosyl-homocysteine + Protein glutamate methyl ester in the cytosol. S-Adenosyl-L-methionine:protein-L-glutamate O-methyltransferase (EC 2.1.1.80), no gene assigned.
- beta D-Galactose <-> Galactose in the cytosol. aldose-1-epimerase (EC 5.1.3.3), no gene assigned.
- NADH + H+ + 2-Butenoate -> NAD + Butyrate in the cytosol. butanoate:NAD+ delta2-oxidoreductase (EC 1.3.1.31), no gene assigned.
- NAD + Dihydrolipoamide <-> NADH + H+ + Lipoamide in the cytosol. Dihydrolipoamide:NAD+ oxidoreductase (EC 1.8.1.4), no gene assigned.
- H2O + Brachiose -> 2 D-Glucose in the cytosol. Isomaltose 6-alpha-D-glucanohydrolase (EC 3.2.1.10), no gene assigned.
- Succinyl-CoA + Meglutol <-> Succinate + HMG-CoA in the cytosol. succinyl-CoA:3-hydroxy-3-methylglutarate CoA-transferase (EC 2.8.3.13), no gene assigned.
- H2O + Pyrimidine 5'-nucleotide -> 3 H+ + ribose-5-phosphate + Pyrimidine in the cytosol. Pyrimidine-5'-nucleotide phosphoribo(deoxyribo)hydrolase (EC 3.2.2.10), no gene assigned.
- TPP + Sedoheptulose7-phosphate <-> ribose-5-phosphate + 2-(1,2-Dihydroxyethyl)-TPP in the cytosol. D-Sedoheptulose-7-phosphate:thiamin diphosphate (EC 2.2.1.1), no gene assigned.
- TPP + D-Xylulose5-phosphate <-> Glyceraldehyde3-phosphate + 2-(1,2-Dihydroxyethyl)-TPP in the cytosol. D-xylulose-5-phosphate:thiamin diphosphate (EC 2.2.1.1, 2.2.1.3), no gene assigned.
- H2O + NTP -> Phosphate + H+ + NDP in the cytosol. NTP phosphohydrolase (EC 3.6.1.15), no gene assigned.
- NADPH + H+ + 5-Dehydroshikimate -> NADP + Shikimate in the cytosol. Shikimate:NADP+ 5-oxidoreductase (EC 1.1.1.25), no gene assigned.
- H2O + N-Acylneuraminate 9-phosphate -> Phosphate + H+ + N-Acylneuraminate in the cytosol. N-Acylneuraminate-9-phosphate phosphohydrolase (EC 3.1.3.29), no gene assigned.
- H2O + 3-Lysolecithin -> Carboxylic acid + H+ + Glycerophosphocholine in the cytosol. 2-Acyl-sn-glycero-3-phosphocholine acylhydrolase (EC 3.1.1.5), no gene assigned.
- ATP + D-Hexose -> ADP + D-Hexose 6-phosphate in the cytosol. ATP:D-hexose 6-phosphotransferase (EC 2.7.1.1), no gene assigned.
- H2O + D-O-Phosphoserine -> Phosphate + H+ + D-Serine in the cytosol. D-O-Phosphoserine phosphohydrolase (EC 3.1.3.3), no gene assigned.
- ATP + Sorbitol -> ADP + Sorbitol 6-phosphate in the cytosol. ATP:D-hexose 6-phosphotransferase (EC 2.7.1.1), no gene assigned.
- H2O + NAD + 2-Propyn-1-al -> NADH + 2 H+ + Propynoate in the cytosol. 2-Propyn-1-al:NAD+ oxidoreductase (EC 1.2.1.3), no gene assigned.
- dTDPglucose <-> dTDP-galactose in the cytosol. dTDPglucose 4-epimerase (EC 5.1.3.2), no gene assigned.
- H2O + 3'-Ribonucleotide -> Phosphate + H+ + Ribonucleoside in the cytosol. 3'-Ribonucleotide phosphohydrolase (EC 3.1.3.6), no gene assigned.
- H2O + 3',5'-Cyclic nucleotide -> Nucleoside 5'-phosphate in the cytosol. 3',5'-Cyclic-nucleotide 5'-nucleotidohydrolase (EC 3.1.4.17), no gene assigned.
- NADPH + H+ + Palmitoylglycerone phosphate -> NADP + 1-Palmitoylglycerol 3-phosphate in the cytosol. 1-Palmitoylglycerol-3-phosphate:NADP+ oxidoreductase (EC 1.1.1.101), no gene assigned.
- H2O + 2',3'-Cyclic nucleotide -> Nucleoside 3'-phosphate in the cytosol. Nucleoside-2',3'-cyclic-phosphate 3'-nucleotidohydrolase (EC 3.1.4.16), no gene assigned.
- H2O + Galactosylglycerol -> Glycerol + Galactose in the cytosol. Galactosylglycerol galactohydrolase (EC 3.2.1.23), no gene assigned.
- NAD + (S,S)-2,3-Butanediol <-> NADH + H+ + (S)-Acetoin in the cytosol. (S,S)-Butane-2,3-diol:NAD+ oxidoreductase (EC 1.1.1.76), no gene assigned.
- H2O + Digalactosylceramide -> Galactose + Cerebroside in the cytosol. Digalactosylceramide galactohydrolase (EC 3.2.1.22), no gene assigned.
- H2O + N-Acetylmuramoyl-Ala <-> L-Alanine + N-Acetyl-D-muramoate in the cytosol. N-Acetylmuramoyl-Ala amidohydrolase (EC 3.5.1.28), no gene assigned.
- L-Alanine + GSH <-> Cys-Gly + 5-L-Glutamyl-L-alanine in the cytosol. g-glutamyltransferase (EC 2.3.2.2), no gene assigned.
- H2O + N-Acetylmuramoyl-Ala <-> L-Alanine + N-Acetylmuramate in the cytosol. N-Acetylmuramoyl-Ala amidohydrolase (EC 3.5.1.28), no gene assigned.
- Succinylbenzoyl-CoA -> CoA + 1-4-Dihydroxy-2-naphthoate in the cytosol. O-Succinylbenzoyl-CoA 1,4-dihydroxy-2-naphthoate-lyase (EC 4.1.3.36), no gene assigned.
- H2O + Globoside -> N-Acetyl-D-chondrosamine + Trihexosylceramide in the cytosol. Trihexosylceramide N-acetylhexosaminohydrolase (EC 3.2.1.52), no gene assigned.
- 3-Phospho-D-erythronate <-> H2O + Phosphoenol-4-deoxy-3-tetrulosonate in the cytosol. 3-Phospho-D-erythronate hydro-lyase (EC 4.2.1.11), no gene assigned.
- NADP + Phosphate + L-Glutamate1-semialdehyde <-> NADPH + L-Glutamyl 1-phosphate in the cytosol. (S)-4-Amino-5-oxopentanoate:NADP+ 5-oxidoreductase (EC 1.2.1.41), no gene assigned.
- NADH + H+ + Androstanolone -> NAD + Androstan-3alpha,17beta-diol in the cytosol. Androstan-3alpha,17beta-diol:NAD+ oxidoreductase (EC 1.1.1.53), no gene assigned.
- H2O + Glycodeoxycholate <-> Glycine + Deoxycholate in the cytosol. Glycodeoxycholate amidohydrolase (EC 3.5.1.24), no gene assigned.
- H2O + Taurodeoxycholate <-> Taurine + Deoxycholate in the cytosol. Taurodeoxycholate amidohydrolase (EC 3.5.1.24), no gene assigned.
- H2O + 1-Alkenylglycerophosphocholine -> H+ + Glycerophosphocholine + Alkenate in the cytosol. 1-(1-Alkenyl)-sn-glycero-3-phosphocholine acylhydrolase (EC 3.1.1.5), no gene assigned.
- UDP-galactose + N-Acetyllactosamine <-> UDP + alpha-D-Galactosyl-1,3-beta-D-galactosyl-1,4-N-acetyl-D-glucosamine in the cytosol. UDPgalactose:beta-D-galactosyl-1,4-N-acetyl-D-glucosamine (EC 2.4.1.87), no gene assigned.
- FADH2 + 3alpha,7alpha-Dihydroxy-5beta-cholest-24-enoyl-CoA -> FAD + 3alpha,7alpha-Dihydroxy-5beta-cholestanoyl-CoA in the cytosol. rxn03129 (EC 1.3.99.-), no gene assigned.
- FADH2 + 3alpha,7alpha,12alpha-Trihydroxy-5beta-cholest-24-enoyl-CoA -> FAD + 3alpha,7alpha,12alpha-Trihydroxy-5beta-cholestanoyl-CoA in the cytosol. rxn03148 (EC 1.3.99.-), no gene assigned.
- UDP-galactose + beta-D-Galactosyl-beta-1,4-N-acetyl-D-glucosaminylglycopeptide <-> UDP + alpha-D-Galactosyl-1,3-D-galactosylbeta-1,4-N-acetyglucosaminyl- glycopeptide in the cytosol. UDPgalactose:beta-D-galactosyl-beta-1,4-N-acetyl-D-glucosaminyl- (EC 2.4.1.87), no gene assigned.
- H2O + ATP + Selenomethionine <-> Phosphate + PPi + Se-Adenosylselenomethionine in the cytosol. ATP:L-methione S-adenosyltransferase (EC 2.5.1.6), no gene assigned.
- NAD + 5beta-Cholestane-3alpha,7alpha,26-triol <-> NADH + H+ + 3alpha,7alpha-Dihydroxy-5beta-cholestan-26-al in the cytosol. rxn03282 (EC 1.1.1.1), no gene assigned.
- H2O + NAD + 3alpha,7alpha-Dihydroxy-5beta-cholestan-26-al -> NADH + 2 H+ + 3alpha,7alpha-Dihydroxy-5beta-cholestanate in the cytosol. 3alpha,7alpha-Dihydroxy-5beta-cholestan-26-al:NAD+ oxidoreductase (EC 1.2.1.3), no gene assigned.
- CoA + 3alpha,7alpha-Dihydroxy-5beta-24-oxocholestanoyl-CoA -> Propionyl-CoA + Chenodeoxyglycocholoyl-CoA in the cytosol. Propanoyl-CoA:acetyl-CoA C-acyltransferase (EC 2.3.1.16), no gene assigned.
- H2O + Selenocystathionine <-> NH3 + 2-Oxobutyrate + Selenocysteine in the cytosol. Selenocystathionine Lysteine-lyase (deaminating) (EC 4.4.1.1), no gene assigned.
- H2O + Se-Adenosylselenohomocysteine <-> Adenosine + Selenohomocysteine in the cytosol. Se-Adenosylselenohomocysteine hydrolase (EC 3.3.1.1), no gene assigned.
- 2 H2O + 4 H+ + Bilirubin-bisglucuronoside -> 2 Glucuronate + D-Urobilinogen in the cytosol. Bilirubin beta-diglucuronide glucuronosohydrolase (EC 3.2.1.31), no gene assigned.
- 2 H2O + 6 H+ + Bilirubin-bisglucuronoside + Donor <-> 2 Glucuronate + D-Urobilinogen + Oxidized donor in the cytosol. Bilirubin beta-diglucuronide glucuronosohydrolase (EC 1.-.-.-, 3.2.1.31), no gene assigned.
- ATP + NH3 + Undecaprenyl-diphospho-N-acetylmuramoyl--N-acetylglucosamine-L-ala-D-glu-meso-2-6-diaminopimeloyl-D-ala-D-ala -> ADP + Phosphate + H+ + Undecaprenyl-diphospho-N-acetylmuramoyl-(N-acetylglucosamine)-L-alanyl-D-glutaminyl-meso-2,6-diaminopimeloyl-D-alanyl-D-alanine in the cytosol. Undecaprenyl-diphospho-N-acetylmuramoyl-(N-acetylglucosamine)- (EC 6.3.1.2), no gene assigned.
- H2O + GA1 -> Galactose + GA2 in the cytosol. Gal-beta1->3GalNAc-beta1->4Gal-beta1->4Glc-beta1->1'Cer (EC 3.2.1.23), no gene assigned.
- H2O + GA2 -> N-Acetyl-D-chondrosamine + LacCer in the cytosol. beta-D-Galactosyl-1,4-beta-D-glucosylceramide (EC 3.2.1.52), no gene assigned.
- H2O + GQ1 -> Neu5Ac + GT1b in the cytosol. Acylneuraminyl hydrolase (EC 3.2.1.18), no gene assigned.
- H2O + GT1b -> Neu5Ac + GD1b in the cytosol. rxn03467 (EC 3.2.1.18), no gene assigned.
- trans-3-Chloro-2-propene-1-ol -> 2 H+ + 3-Chloroallyl aldehyde in the cytosol. rxn03548 (EC 1.1.1.1), no gene assigned.
- H2O + 3-Chloroallyl aldehyde -> 3 H+ + cis-3-Chloroacrylic acid in the cytosol. ADPglucose:sn-glycerol-3-phosphate 2-beta-D-glucosyltransferase (EC 1.2.1.3), no gene assigned.
- cis-3-Chloro-2-propene-1-ol -> 2 H+ + 3-Chloroallyl aldehyde in the cytosol. rxn03549 (EC 1.1.1.1), no gene assigned.
- H2O + 2-Hydroxy-5-methyl-cis,cis-muconic semialdehyde -> Formate + H+ + 2-Oxohex-trans-4-enoate in the cytosol. 2-Hydroxy-5-methyl-cis,cis-muconic semialdehyde formylhydrolase (EC 3.7.1.9), no gene assigned.
- H2O + Formyl-L-methionyl peptide <-> Formate + H+ + Methionyl peptide in the cytosol. Formyl-L-methionyl peptide amidohydrolase (EC 3.5.1.88), no gene assigned.
- Phosphate + H+ + Lacto-N-biose <-> N-Acetyl-D-glucosamine + D-Galactose 1-phosphate in the cytosol. beta-D-Galactopyranosyl-(13)-N-acetyl-D-hexosamine:phosphate (EC 2.4.1.211), no gene assigned.
- Isopentenyldiphosphate + all-trans-Hexaprenyl diphosphate -> PPi + all-trans-Heptaprenyl diphosphate in the cytosol. trans-hexaprenyltranstransferase (EC 2.5.1.30), no gene assigned.
- Isopentenyldiphosphate + all-trans-Heptaprenyl diphosphate -> PPi + Farnesylfarnesylgeraniol in the cytosol. rxn12008 (EC 2.5.1.-), no gene assigned.
- Isopentenyldiphosphate + Farnesylfarnesylgeraniol -> PPi + Solanesyl diphosphate in the cytosol. (E)-octaprenyl-diphosphate:isopentenyl-diphosphate (EC 2.5.1.11), no gene assigned.
- Isopentenyldiphosphate + Solanesyl diphosphate -> PPi + all trans Decaprenyl diphosphate in the cytosol. (E)-nonaprenyl-diphosphate:isopentenyl-diphosphatenonaprenyltranstransferase (EC 2.5.1.-), no gene assigned.
- Isopentenyldiphosphate + all trans Decaprenyl diphosphate -> PPi + Bactoprenyl diphosphate in the cytosol. di-trans,poly-cis-decaprenyl-diphosphate:isopentenyl-diphosphate (EC 2.5.1.31), no gene assigned.
- Undecaprenyl-diphospho-N-acetylmuramoyl--N-acetylglucosamine-L-ala-D-glu-meso-2-6-diaminopimeloyl-D-ala-D-ala + two linked disacharide pentapeptide murein units (uncrosslinked, middle of chain) <-> Bactoprenyl diphosphate + three linked disacharide pentapeptide murein units (uncrosslinked, middle of chain) in the cytosol. murein polymerizing transglycosylase 2 (three linked units), no gene assigned.
- three linked disacharide pentapeptide murein units (uncrosslinked, middle of chain) <-> 2 D-Alanine + three disacharide linked murein units (pentapeptide crosslinked tetrapeptide (A2pm->D-ala) tetrapeptide corsslinked tetrapeptide (A2pm->D-ala)) (middle of chain) in the cytosol. murein crosslinking transpeptidase 1A:(A2pm->D-ala) (periplasm), no gene assigned.
- H2O + two disacharide linked murein units, pentapeptide crosslinked tetrapeptide (A2pm->D-ala) (middle of chain) <-> D-Alanine + two disacharide linked murein units, tetrapeptide corsslinked tetrapeptide (A2pm->D-ala) (middle of chain) in the cytosol. murein D,D-carboxypeptidase (murein5px4p) (periplasm) (EC 3.4.16.4), no gene assigned.
- H2O + three disacharide linked murein units (pentapeptide crosslinked tetrapeptide (A2pm->D-ala) tetrapeptide corsslinked tetrapeptide (A2pm->D-ala)) (middle of chain) <-> D-Alanine + three disacharide linked murein units (tetrapeptide crosslinked tetrapeptide (A2pm->D-ala) & tetrapeptide corsslinked tetrapeptide (A2pm->D-ala)) (middle of chain) in the cytosol. murein D,D-carboxypeptidase (murein5px4px4p) (periplasm) (EC 3.4.16.4), no gene assigned.
- H2O + two linked disacharide pentapeptide murein units (uncrosslinked, middle of chain) <-> D-Alanine + two linked disacharide pentapeptide and tetrapeptide murein units (uncrosslinked, middle of chain) in the cytosol. murein D,D-carboxypeptidase (murein5p5p) (periplasm) (EC 3.4.16.4), no gene assigned.
- H2O + two linked disacharide pentapeptide and tetrapeptide murein units (uncrosslinked, middle of chain) <-> D-Alanine + two linked disacharide tetrapeptide murein units (uncrosslinked, middle of chain) in the cytosol. murein D,D-carboxypeptidase (murein5p4p) (periplasm) (EC 3.4.16.4), no gene assigned.
- H2O + two linked disacharide pentapeptide and tripeptide murein units (uncrosslinked, middle of chain) <-> D-Alanine + two linked disacharide tetrapeptide and tripeptide murein units (uncrosslinked, middle of chain) in the cytosol. murein D,D-carboxypeptidase (murein5p3p) (periplasm) (EC 3.4.16.4), no gene assigned.
- H2O + two linked disacharide tetrapeptide and tripeptide murein units (uncrosslinked, middle of chain) <-> D-Alanine + two linked disacharide tripeptide murein units (uncrosslinked, middle of chain) in the cytosol. murein L,D-carboxypeptidase (murein4p3p) (periplasm) (EC 3.4.17.13), no gene assigned.
- 45 ATP + 45 D-Alanine + Prenol-45n teichoic acid -> 45 PPi + 45 AMP + Prenol-45n teichoic acid-alanine substituted in the cytosol. D-alanine-poly(phosphoribitol) ligase (EC 6.1.1.13), no gene assigned.
- H2O + two disacharide linked murein units, pentapeptide crosslinked tetrapeptide (A2pm->D-ala) (middle of chain) <-> two linked disacharide pentapeptide and tetrapeptide murein units (uncrosslinked, middle of chain) in the cytosol. murein D,D-endopeptidase (murein5px4p) (periplasm), no gene assigned.
- NADPH + H+ + GDP-4-keto-6-L-deoxygalactose -> NADP + GDP-L-fucose in the cytosol. rxn04866 (EC 1.1.1.271), no gene assigned.
- NADH + H+ + L-Sorbose -> NAD + L-Iditol in the cytosol. L-iditol:NAD+ 2-oxidoreductase (EC 1.1.1.14), no gene assigned.
- NADPH + H+ + CoA-disulfide -> NADP + 2 CoA in the cytosol. CoA:NADP+ oxidoreductase (EC 1.8.1.14), no gene assigned.
- H2O + 5'-Ribonucleotide -> Phosphate + H+ + Ribonucleoside in the cytosol. 5'-ribonucleotide phosphohydrolase (EC 3.1.3.5), no gene assigned.
- ATP + CoA + H+ + fa1 -> PPi + AMP + fa1coa in the cytosol. FACOAL140(ISO) (EC 6.2.1.3), no gene assigned.
- ATP + CoA + H+ + fa4 -> PPi + AMP + fa4coa in the cytosol. FACOAL150(anteiso) (EC 6.2.1.3), no gene assigned.
- ATP + CoA + H+ + fa3 -> PPi + AMP + fa3coa in the cytosol. FACOAL150(ISO) (EC 6.2.1.3), no gene assigned.
- ATP + CoA + H+ + fa6 -> PPi + AMP + fa6coa in the cytosol. FACOAL160(ISO) (EC 6.2.1.3), no gene assigned.
- ATP + CoA + H+ + fa12 -> PPi + AMP + fa12coa in the cytosol. FACOAL170(anteiso) (EC 6.2.1.3), no gene assigned.
- ATP + CoA + H+ + fa11 -> PPi + AMP + fa11coa in the cytosol. FACOAL170(ISO) (EC 6.2.1.3), no gene assigned.
- H2S2O3 + O-Acetyl-L-serine + trdrd -> Acetate + Sulfite + L-Cysteine + trdox in the cytosol. cysteine synthase (Thiosulfate) (EC 4.2.99.8, 2.5.1.47, 2.5.1.49), no gene assigned.
- H2O2 + 2 Cl- + 2 RH <-> 2 H2O + 2 RCl in the cytosol. Chloride:hydrogen-peroxide oxidoreductase (EC 1.11.1.10), no gene assigned.
- H2O + NAD + RCHO -> NADH + Carboxylic acid + 2 H+ in the cytosol. Aldehyde:NAD+ oxidoreductase (EC 1.2.1.3), no gene assigned.
- H2O + 3-Acylpyruvate -> Pyruvate + Carboxylic acid + H+ in the cytosol. 3-Acylpyruvate acylhydrolase (EC 3.7.1.5), no gene assigned.
- NADH + H+ + Ketone -> NAD + Secondary alcohol in the cytosol. Secondary_alcohol:NAD+ oxidoreductase (EC 1.1.1.1), no gene assigned.
- NADPH + H+ + RCHO -> NADP + 1-Alcohol in the cytosol. primary_alcohol:NADP+ oxidoreductase (EC 1.1.1.2, 1.1.1.71), no gene assigned.
- H2O + 1-Haloalkane <-> H+ + 1-Alcohol + Halide in the cytosol. 1-Haloalkane halidohydrolase (EC 3.8.1.5), no gene assigned.
- H2O + Haloacetate <-> H+ + Glycolate + Halide in the cytosol. Haloacetate halidohydrolase (EC 3.8.1.3), no gene assigned.
- H2O + Phosphate monoester -> Phosphate + Alcohol + H+ in the cytosol. Orthophosphoric-monoester phosphohydrolase (alkaline optimum) (EC 3.1.3.1, 3.1.3.2), no gene assigned.
- 2 NADH + H+ + L-Histidine -> H2O + 2 NAD + L-Histidinal in the cytosol. L-Histidinal:NAD+ oxidoreductase (EC 1.1.1.23), no gene assigned.
- 2 H2O + Lecithin -> 2 Carboxylic acid + 2 H+ + Glycerophosphocholine in the cytosol. 2-Lysophosphatidylcholine acylhydrolase (EC 3.1.1.5), no gene assigned.
- O2 + (S)-2-Hydroxyacid -> H2O2 + 2-Oxo acid in the cytosol. (S)-2-Hydroxy-acid:oxygen 2-oxidoreductase (EC 1.1.3.15), no gene assigned.
- NADH + NH3 + 2-Oxo acid -> H2O + NAD + alpha-Amino acid in the cytosol. rxn05778 (EC 1.4.1.1, 1.4.1.2, 1.4.1.3, 1.4.1.4, 1.4.1.5, 1.4.1.7, 1.4.1.8, 1.4.1.9, 1.4.1.10, 1.4.1.12, 1.4.1.15, 1.4.1.19, 1.4.1.20), no gene assigned.
- NADPH + NH3 + 2-Oxo acid -> H2O + NADP + alpha-Amino acid in the cytosol. rxn05779 (EC 1.4.1.1, 1.4.1.2, 1.4.1.3, 1.4.1.4, 1.4.1.5, 1.4.1.7, 1.4.1.8, 1.4.1.9, 1.4.1.10, 1.4.1.12, 1.4.1.15, 1.4.1.19, 1.4.1.20), no gene assigned.
- H2O + Triglyceride -> Carboxylic acid + H+ + 1,2-Diacyl-sn-glycerol in the cytosol. triacylglycerol acylhydrolase (EC 3.1.1.3, 3.1.1.34, 3.1.1.79), no gene assigned.
- H2O + 1,2-Diacyl-sn-glycerol -> Carboxylic acid + H+ + 2-Glyceride in the cytosol. 1,2-Diacyl-sn-glycerol acylhydrolase (EC 3.1.1.3), no gene assigned.
- NADH + H+ + trans-2,3-Dehydroacyl-[acyl-carrier protein] -> NAD + Acyl-[acyl-carrier protein] in the cytosol. acyl-[acyl-carrier-protein]:NAD+ oxidoreductase (EC 1.3.1.9), no gene assigned.
- NADH + H+ + Q -> NAD + QH2 in the cytosol. NADH:ubiquinone oxidoreductase (EC 1.6.5.3), no gene assigned.
- UDP-galactose + beta-D-Galactosyl-1,4-N-acetyl-D-glucosaminyl-R <-> UDP + alpha-D-Galactosyl-1,3-beta-D-galactosyl-1,4-N-acetyl-D- glucosaminyl-R in the cytosol. UDPgalactose:beta-D-galactosyl-1,4-N-acetyl-D-glucosaminide (EC 2.4.1.87), no gene assigned.
- S-Adenosyl-L-methionine + DNA adenine -> S-Adenosyl-homocysteine + H+ + DNA 6-methylaminopurine in the cytosol. rxn06285 (EC 2.1.1.72), no gene assigned.
- tRNA uridine -> tRNA pseudouridine in the cytosol. tRNA-uridine uracilmutase (EC 5.4.99.12), no gene assigned.
- H2O + alpha-L-Fucoside -> Alcohol + L-Fucose in the cytosol. alpha-L-fucoside fucohydrolase (EC 3.2.1.51), no gene assigned.
- (R)-3-Hydroxyacyl-CoA <-> H2O + cis-2,3-Dehydroacyl-CoA in the cytosol. (3R)-3-Hydroxyacyl-CoA hydro-lyase (EC 4.2.1.17), no gene assigned.
- H2O + ADP-D-ribosyl-[dinitrogen reductase] <-> ADP-D-ribose + [Dinitrogen reductase] in the cytosol. ADP-D-ribosyl-[dinitrogen reductase] ADPribosylhydrolase (EC 3.2.2.24), no gene assigned.
- H2O + GM3 -> Neu5Ac + LacCer in the cytosol. rxn06394 (EC 3.2.1.18), no gene assigned.
- 5-10-Methylenetetrahydrofolate + FADH2 + tRNA UpsiC -> FAD + Tetrahydrofolate + tRNA TpsiC in the cytosol. 5,10-Methylenetetrahydrofolate:tRNA-UpsiC (EC 2.1.1.74), no gene assigned.
- Base Q + tRNA guanine -> H+ + Guanine + tRNA queuine in the cytosol. tRNA-guanine:queuine tRNA-ribosyltransferase (EC 2.4.2.29), no gene assigned.
- H2O + Monoamide of a dicarboxylic acid -> NH3 + Dicarboxylate in the cytosol. Monoamide of a dicarboxylic acid amidohydrolase (EC 3.5.1.3), no gene assigned.
- H2O + Monocarboxylic acid amide -> NH3 + Carboxylic acid in the cytosol. Monocarboxylic acid amide amidohydrolase (EC 3.5.1.4), no gene assigned.
- NAD + Protein dithiol -> NADH + H+ + Protein disulfide in the cytosol. NADH:protein-disulfide oxidoreductase (EC 1.8.1.8), no gene assigned.
- NADP + Protein dithiol <-> NADPH + H+ + Protein disulfide in the cytosol. NADPH:protein-disulfide oxidoreductase (EC 1.8.1.8), no gene assigned.
- H2O + S-(2-Hydroxyacyl)glutathione -> GSH + 2-Hydroxy carboxylate in the cytosol. S-(2-Hydroxyacyl)glutathione hydrolase (EC 3.1.2.6), no gene assigned.
- 2 GSH + 2 H+ + Arsenate <-> H2O + Oxidized glutathione + Arsenite in the cytosol. arsenate reductase (EC 1.20.4.1), no gene assigned.
- H+ + Amino acid + (5-L-Glutamyl)-peptide <-> Peptide + 5-L-Glutamyl amino acid in the cytosol. (5-Glutamyl)-peptide:amino-acid 5-glutamyltransferase (EC 2.3.2.2), no gene assigned.
- H+ + Se-Methylselenocysteine + (5-L-Glutamyl)-peptide <-> 5-L-Glutamyl-Se-methylselenocysteine + Peptide in the cytosol. (5-Glutamyl)-peptide:amino-acid 5-glutamyltransferase (EC 2.3.2.2), no gene assigned.
- H2O + N-Substituted aminoacyl-tRNA -> H+ + tRNA + N-Substituted amino acid in the cytosol. Aminoacyl-tRNA aminoacylhydrolase (EC 3.1.1.29), no gene assigned.
- Ribonucleoside triphosphate + trdrd -> H2O + 2'-Deoxyribonucleoside triphosphate + trdox in the cytosol. 2'-Deoxyribonucleoside triphosphate:oxydized-thioredoxin (EC 1.17.4.2), no gene assigned.
- H2O + DGDG -> Galactose + MGDG in the cytosol. Digalactosyl-diacylglycerol galactohydrolase (EC 3.2.1.22), no gene assigned.
- ATP + H+ + BIOT + Apo-[acetyl-CoA carboxylase] -> PPi + AMP + Holo-[acetyl-CoA carboxylase] in the cytosol. Biotin:apo-[acetyl-CoA:carbondioxide ligase (ADP-forming)] ligase (EC 6.3.4.15), no gene assigned.
- H2O + GD1a -> Neu5Ac + GM1 in the cytosol. rxn06760 (EC 3.2.1.18), no gene assigned.
- H2O + GM1 -> Galactose + GM2 in the cytosol. D-Galactosyl-N-acetyl-D-galactosaminyl-(N-acetylneuraminyl)-D- (EC 3.2.1.23), no gene assigned.
- H2O + GM2 -> Neu5Ac + GA2 in the cytosol. rxn06752 (EC 3.2.1.18), no gene assigned.
- S-Adenosyl-L-methionine + Dihydroflavodoxin + [Formate C-acetyltransferase]-glycine <-> L-Methionine + 5'-Deoxyadenosine + Flavodoxin semiquinone + [Formate C-acetyltransferase]-glycin-2-yl radical in the cytosol. Formate acetyltransferase-glycine (EC 1.97.1.4), no gene assigned.
- H2O + Cyanoglycoside -> D-Glucose + Cyanohydrin in the cytosol. Cyanoglycoside glucohydrolase (EC 3.2.1.21), no gene assigned.